UMP biosynthesis via salvage pathway in Entamoeba invadens IP1

Class: Pyrimidine metabolism. Proteins placed by automatic annotation (unreviewed entries).

Other members. Genes: EIN_371000 (A0A0A1UC45), EIN_155030 (A0A0A1UF34)
